One subsystem of Gut microbiome atlas model msp_0776, a genome-scale metabolic model of unclassified Clostridiales Family XIII. Incertae Sedis (metagenomic species pangenome msp_0776): 6 reactions.
The model file names no subsystems; reactions are grouped by the subsystem or pathway that their identifiers have in BiGG, VMH, KEGG or MetaCyc, so a group may be only a fragment of its pathway.

- H2O + Selenomethionine ⇌ NH3 + 2-Oxobutyrate + Methaneselenol in the cytosol. Selenomethionine methanethiol-lyase (deaminating) (EC 4.4.1.11), no gene assigned.
- ATP + Selenate ⇌ PPi + Adenylylselenate in the cytosol. ATP:sulfate adenylyltransferase (EC 2.7.7.4), no gene assigned.
- H2O + Selenocystathionine → NH3 + Pyruvate + Selenohomocysteine in the cytosol. Selenocystathionine L-homocysteine-lyase (deaminating) (EC 4.4.1.8), no gene assigned.
- 3 NADPH + 3 H+ + Selenite → 3 H2O + 3 NADP + Selenide in the cytosol. Hydrogen selenide:NADP+ oxidoreductase (EC 1.8.1.-), no gene assigned.
- H2O + ATP + Selenide ⇌ Phosphate + AMP + 2 H+ + Selenophosphate in the cytosol. ATP:selenide, water phosphotransferase (EC 2.7.9.3), no gene assigned.
- 2 H+ + Selenophosphate + L-Seryl-tRNA(Sec) ⇌ Phosphate + L-Selenocysteinyl-tRNA(Sec) in the cytosol. selenocysteine synthase (EC 2.9.1.1), no gene assigned.

Subsystem: Selenocompound metabolism